Organism: Zostera marina
Source: MapMan bin assignment (PLAZA 5.0)

Genes assigned to this bin (2):
- Zosma05g01220
- Zosma06g02360

MapMan bin: Photosynthesis > calvin cycle > phosphoribulokinase
Identifier: 1.2.11
Parent bin: Photosynthesis > calvin cycle
